UDP-N-acetyl-alpha-D-glucosamine biosynthesis in Bifidobacterium commune

Class: Nucleotide-sugar biosynthesis. Proteins placed by automatic annotation (unreviewed entries).

Sub-pathway: UDP-N-acetyl-alpha-D-glucosamine from N-acetyl-alpha-D-glucosamine 1-phosphate
Step 1 of 1: UDP-N-acetylglucosamine diphosphorylase (EC 2.7.7.23); glucosamine-1-phosphate N-acetyltransferase (EC 2.3.1.157). Genes: glmU (GA0061077_0389, A0A1C4H1A7)
  N-acetyl-alpha-D-glucosamine 1-phosphate + UTP + H(+) = UDP-N-acetyl-alpha-D-glucosamine + diphosphate [RHEA:13509]
  alpha-D-glucosamine 1-phosphate + acetyl-CoA = N-acetyl-alpha-D-glucosamine 1-phosphate + CoA + H(+) [RHEA:13725]
